Pentose phosphate pathway in Streptomyces auratus AGR0001

Class: Carbohydrate degradation. Proteins placed by automatic annotation (unreviewed entries).

Sub-pathway: D-glyceraldehyde 3-phosphate and beta-D-fructose 6-phosphate from D-ribose 5-phosphate and D-xylulose 5-phosphate (non-oxidative stage)
Step 2 of 3: transaldolase (EC 2.2.1.2). Genes: tal (SU9_007560, J2JWG6)
  D-sedoheptulose 7-phosphate + D-glyceraldehyde 3-phosphate = D-erythrose 4-phosphate + beta-D-fructose 6-phosphate [RHEA:17053]

Sub-pathway: D-ribulose 5-phosphate from D-glucose 6-phosphate (oxidative stage)
Step 1 of 3: glucose-6-phosphate dehydrogenase (NADP(+)) (EC 1.1.1.49); glucose-6-phosphate dehydrogenase [NAD(P)(+)] (EC 1.1.1.363). Genes: zwf (SU9_007565, J1RJ91)
  D-glucose 6-phosphate + NADP(+) = 6-phospho-D-glucono-1,5-lactone + NADPH + H(+) [RHEA:15841]
Step 2 of 3: 6-phosphogluconolactonase (EC 3.1.1.31). Genes: pgl (SU9_007575, J1S0U9)
  6-phospho-D-glucono-1,5-lactone + H2O = 6-phospho-D-gluconate + H(+) [RHEA:12556]
